One subsystem of AGORA2 Salmonella bongori N268 08, a genome-scale metabolic model of Salmonella bongori N268 08, version 2.01: 7 reactions and 8 genes.

reaction | equation | compartment | EC | gene rule | PMID
N-acetylglutamate synthase | Acetyl-CoA + L-glutamate -> N-acetyl-L-glutamate(2-) + CoA + H+ | cytosol | 2.3.1.1 | A464_RS14490 | -
Acetylornithine deacetylase, reversible | N(2)-acetyl-L-ornithine + H2O <-> Acetate + Ornithine | cytosol | 3.5.1.14, 3.5.1.16 | A464_RS20040 | -
ornithine carbamoyltransferase | Carbamoyl phosphate + Ornithine <-> L-citrulline + H+ + phosphate | cytosol | 2.1.3.3 | A464_RS21585 or A464_RS21605 | -
Ornithine Decarboxylase | H+ + Ornithine -> CO2 + Putrescine | cytosol | 4.1.1.17 | A464_RS03205 or A464_RS15100 | -
Spermidine Synthase | S-Adenosylmethioninamine + Putrescine -> 5-Methylthioadenosine + H+ + Spermidine | cytosol | 2.5.1.16 | A464_RS00790 | -
N-acetyl-g-glutamyl-phosphate reductase | 2-acetamido-5-oxopentanoate + NADP+ + phosphate <-> N-acetyl-L-gamma-glutamyl phosphate(3-) + H+ + NADPH | cytosol | 1.2.1.38 | A464_RS20045 | -
L-Glutamate 5-Semialdehyde Dehydratase (Spontaneous) | L-Glutamate 5-semialdehyde -> 1-Pyrroline-5-carboxylate + H2O + H+ | cytosol | - | - | -

Genes: A464_RS14490, A464_RS20040, A464_RS20045, A464_RS21585, A464_RS21605, A464_RS03205, A464_RS15100, A464_RS00790

Subsystem: Urea cycle